One subsystem of 1986146.3 (emmamglass/ProbioticsAndWomensHealth), a genome-scale metabolic model of Desulfobulbus oralis: 4 reactions and 9 genes.
The model file names no subsystems; reactions are grouped by the subsystem or pathway that their identifiers have in BiGG, VMH, KEGG or MetaCyc, so a group may be only a fragment of its pathway.
Identifiers like ptb:DER53_04220 are KEGG genes, often of other species, which seem to stand in for this genome's matching genes.

- FAD + Butyryl-CoA <=> Crotonyl-CoA + FADH2 in the cytosol. Butanoyl-CoA:oxygen 2-oxidoreductase (EC 1.3.3.6, 1.3.8.1, 1.3.99.-), encoded by ptb:DER53_04220 or fnu:FN1424.
- H2O + Crotonyl-CoA <=> (S)-3-Hydroxybutyryl-CoA in the cytosol. Probable Enoyl-Coa Hydratase/Isomerase (EC 4.2.1.-, 4.2.1.17, 4.2.1.55), encoded by dex:HWD60_13890.
- 1-Alcohol + NAD <=> RCHO + NADH + H+ in the cytosol. primary_alcohol:NAD+ oxidoreductase (EC 1.1.1.1, 1.1.1.71), encoded by reu:Reut_C6089 or gao:A2G06_10135 or lli:uc509_1501 or klw:DA718_17275 or lsp:Bsph_4187.
- H2O + NAD + RCHO <=> Fatty acid + NADH + 2 H+ in the cytosol. Aldehyde:NAD+ oxidoreductase (EC 1.2.1.3, 1.2.1.5), encoded by deo:CAY53_05565.

Genes: ptb:DER53_04220, fnu:FN1424, reu:Reut_C6089, gao:A2G06_10135, lli:uc509_1501, klw:DA718_17275, lsp:Bsph_4187, dex:HWD60_13890, deo:CAY53_05565

Subsystem: Fatty Acid Degradation